Lagging strand synthesis

Organism: Panicum hallii ("FIL2")
Source: Plant Reactome R-PHA-9675885

Inferred computationally, by protein orthology, from the curated rice pathway; names of forms and residue numbers follow that pathway's proteins.

Part of: DNA strand Elongation

Steps in order:

(1) Formation of Okazaki fragments
Equation: Processive complex -> Processive complex:Okazaki fragment
Compartment: nucleoplasm
Catalysed by: DNA polymerase delta tetramer, DNA-directed DNA polymerase activity (EC 2.7.7.7)
Where:
  Processive complex = complex of DNA polymerase delta tetramer, RNA primer:DNA primer:origin duplex:PCNA homotrimer
  DNA polymerase delta tetramer = complex of GQ55_8G053400, GQ55_9G630300, GQ55_5G520000, Ghost homologue of POLD4
  RNA primer:DNA primer:origin duplex:PCNA homotrimer = complex of RNA primer:origin duplex:DNA primer, PCNA homotrimer
  RNA primer:origin duplex:DNA primer = complex of DNA primer, RNA primer:origin duplex:DNA polymerase alpha:primase complex
  RNA primer:origin duplex:DNA polymerase alpha:primase complex = complex of RNA primer, origin of replication, DNA polymerase alpha:primase
  DNA polymerase alpha:primase = complex of GQ55_5G077800, Homologues of POLA2, GQ55_7G114300, Ghost homologue of POLA4
  Homologues of POLA2 = any of GQ55_3G064700, GQ55_2G374400
  PCNA homotrimer = complex of 3 GQ55_1G427900
  Processive complex:Okazaki fragment = complex of Processive complex, Okazaki fragment
Follows, from another pathway: Formation of Processive complex (in Leading strand synthesis)
Next: step 2

(2) Formation of Flap intermediate
Equation: Processive complex:Okazaki fragment -> Processive complex:Okazaki fragment:Flap
Compartment: nucleoplasm
Where:
  Processive complex:Okazaki fragment:Flap = complex of Processive complex:Okazaki fragment, Flap
Next: step 3

(3) Binding of RPA to the Flap
Equation: RPA-C + Processive complex:Okazaki fragment:Flap -> Processive complex:Okazaki fragment:Flap:RPA heterotrimer
Compartment: nucleoplasm
Where:
  RPA-C = complex of GQ55_5G435000, GQ55_3G086300, GQ55_4G032700
  Processive complex:Okazaki fragment:Flap:RPA heterotrimer = complex of Processive complex:Okazaki fragment:Flap, RPA-C

Members (11): GQ55_1G427900, GQ55_2G374400, GQ55_3G064700, GQ55_3G086300, GQ55_4G032700, GQ55_5G077800, GQ55_5G435000, GQ55_5G520000, GQ55_7G114300, GQ55_8G053400, GQ55_9G630300